Glycerolipid metabolism - Solanum pennellii
KEGG pathway spen00561
Organism: Solanum pennellii (Eukaryotes > Plants > Eudicots > Nightshade family)
Genes are placed on KEGG's reference pathway by orthology. The organism may not use every step.
Class: Metabolism > Lipid metabolism

Triacylglycerol biosynthesis (module M00089, complete in this genome):
(1) sn-Glycerol 3-phosphate => 1-Acyl-sn-glycerol 3-phosphate. sn-Glycerol 3-phosphate + Acyl-CoA <=> 1-Acyl-sn-glycerol 3-phosphate + CoA (R00851, EC 2.3.1.15). Catalysed by glycerol-3-phosphate O-acyltransferase: 107028441; glycerol-3-phosphate O-acyltransferase 3/4: 107026667; glycerol-3-phosphate acyltransferase: 107007787, 107017187, 107020019, 107024606, 107031616.
(2) 1-Acyl-sn-glycerol 3-phosphate => Phosphatidate. Phosphatidate + CoA <=> 1-Acyl-sn-glycerol 3-phosphate + Acyl-CoA (R02241, EC 2.3.1.51). Catalysed by 1-acyl-sn-glycerol-3-phosphate acyltransferase: 107026539; lysocardiolipin and lysophospholipid acyltransferase: 107011419, 107017812; lysophospholipid acyltransferase: 107007553, 107026684, 107028528; lysophosphatidic acid acyltransferase / lysophosphatidylinositol acyltransferase: 107003295, 107014679, 107031924; TAG lipase / steryl ester hydrolase / phospholipase A2 / LPA acyltransferase: 107002460, 107032516.
(3) Phosphatidate => 1,2-Diacyl-sn-glycerol. Phosphatidate + H2O <=> 1,2-Diacyl-sn-glycerol + Orthophosphate (R02239, EC 3.1.3.4). Catalysed by phosphatidate phosphatase LPIN: 107017750, 107031404, 107032267; diacylglycerol diphosphate phosphatase / phosphatidate phosphatase: 107008632, 107016565, 107017253, 107018573, 107019076, 107020924.
(4) 1,2-Diacyl-sn-glycerol => Triacylglycerol. Triacylglycerol + CoA <=> 1,2-Diacyl-sn-glycerol + Acyl-CoA (R02251, EC 2.3.1.20). Catalysed by diacylglycerol O-acyltransferase 1: 107005263, 107026503; diacylglycerol O-acyltransferase 2, plant: 107011940; diacylglycerol O-acyltransferase 3, plant: 107007356; diacylglycerol/phytol O-acyltransferase: 107003665, 107011014.

Acylglycerol degradation (module M00098, complete in this genome):
(1) Triacylglycerol => 1,2-Diacyl-sn-glycerol. Triacylglycerol + H2O <=> 1,2-Diacyl-sn-glycerol + Fatty acid (R02250, EC 3.1.1.3). Catalysed by TAG lipase / steryl ester hydrolase / phospholipase A2 / LPA acyltransferase: 107002460, 107032516.
(2) 1,2-Diacyl-sn-glycerol => 1-Acylglycerol. 1,2-Diacyl-sn-glycerol + H2O <=> 1-Acylglycerol + Fatty acid (R02687, EC 3.1.1.3). Catalysed by TAG lipase / steryl ester hydrolase / phospholipase A2 / LPA acyltransferase: 107002460, 107032516.
(3) 1-Acylglycerol => Glycerol. 1-Acylglycerol + H2O <=> Glycerol + Fatty acid (R01351, EC 3.1.1.23). Catalysed by acylglycerol lipase: 107010769, 107011347, 107012216, 107015072.

Sulfoquinovosyldiacylglycerol (SQDG) biosynthesis, glucose-1P => SQDG (module M01048, complete in this genome):
(1) D-Glucose 1-phosphate => UDP-glucose. UTP + D-Glucose 1-phosphate <=> Diphosphate + UDP-glucose (R00289, EC 2.7.7.9). Catalysed by UTP---glucose-1-phosphate uridylyltransferase: 107023171.
(2) UDP-glucose => UDP-6-sulfoquinovose. UDP-glucose + Sulfite <=> UDP-6-sulfoquinovose + H2O (R05775, EC 3.13.1.1). Catalysed by UDP-sulfoquinovose synthase: 107028543.
(3) UDP-6-sulfoquinovose + 1,2-Diacyl-sn-glycerol => Sulfoquinovosyldiacylglycerol. UDP-6-sulfoquinovose + 1,2-Diacyl-sn-glycerol <=> Sulfoquinovosyldiacylglycerol + UDP (R06867). Catalysed by sulfoquinovosyltransferase: 107002606, 107031579.

Further reactions:
* sn-Glycerol 3-phosphate => Glycerol. sn-Glycerol 3-phosphate + H2O <=> Glycerol + Orthophosphate (R00841, EC 3.1.3.21). Catalysed by (DL)-glycerol-3-phosphatase: 107032142.
* Glycerol => sn-Glycerol 3-phosphate. ATP + Glycerol <=> ADP + sn-Glycerol 3-phosphate (R00847, EC 2.7.1.30). Catalysed by glycerol kinase: 107015452.
* 1,2-Diacyl-sn-glycerol => Phosphatidate. ATP + 1,2-Diacyl-sn-glycerol <=> ADP + Phosphatidate (R02240, EC 2.7.1.107). Catalysed by diacylglycerol kinase (ATP): 107005858, 107007545, 107012310, 107020677, 107023134, 107025812, 107026376, 107031892.
* 1,2-Diacyl-3-beta-D-galactosyl-sn-glycerol => Digalactosyl-diacylglycerol. 1,2-Diacyl-3-beta-D-galactosyl-sn-glycerol + UDP-alpha-D-galactose <=> Digalactosyl-diacylglycerol + UDP (R04469, EC 2.4.1.241). Catalysed by digalactosyldiacylglycerol synthase: 107002635, 107007113, 107012280, 107032043.
* Digalactosyl-diacylglycerol => 1,2-Diacyl-3-beta-D-galactosyl-sn-glycerol. Digalactosyl-diacylglycerol + H2O <=> 1,2-Diacyl-3-beta-D-galactosyl-sn-glycerol + D-Galactose (R04470, EC 3.2.1.22). Catalysed by alpha-galactosidase: 107012552, 107015933, 107021283.
* 1,2-Diacyl-3-beta-D-galactosyl-sn-glycerol => 1,2-Diacyl-3-O-[beta-D-galactosyl-(1->6)-beta-D-galactosyl]-sn-glycerol. 2 1,2-Diacyl-3-beta-D-galactosyl-sn-glycerol <=> 1,2-Diacyl-3-O-[beta-D-galactosyl-(1->6)-beta-D-galactosyl]-sn-glycerol + 1,2-Diacyl-sn-glycerol (R04472, EC 2.4.1.184). Catalysed by galactolipid galactosyltransferase: 107006431.
* 1,2-Diacyl-sn-glycerol => 1,2-Diacyl-3-beta-D-galactosyl-sn-glycerol. UDP-alpha-D-galactose + 1,2-Diacyl-sn-glycerol <=> UDP + 1,2-Diacyl-3-beta-D-galactosyl-sn-glycerol (R02691, EC 2.4.1.46). Catalysed by 1,2-diacylglycerol 3-beta-galactosyltransferase: 107007576, 107026350, 107028612.
* 1,2-Diacyl-sn-glycerol => Triacylglycerol. Phospholipid + 1,2-Diacyl-sn-glycerol <=> Lysophospholipid + Triacylglycerol (R05333, EC 2.3.1.158). Catalysed by phospholipid:diacylglycerol acyltransferase: 107004164, 107014474, 107021662, 107022891, 107024408.
* D-Glyceraldehyde <=> D-Glycerate. D-Glyceraldehyde + NAD+ + H2O <=> D-Glycerate + NADH + H+ (R01752, EC 1.2.1.3). Catalysed by aldehyde dehydrogenase (NAD+): 107007514, 107008134, 107008790, 107011414, 107011716, 107014538, 107018675, 107023702, 107028772; aldehyde dehydrogenase family 7 member A1: 107014931.
* D-Glycerate => 3-Phospho-D-glycerate. ATP + D-Glycerate <=> ADP + 3-Phospho-D-glycerate (R01514, EC 2.7.1.31). Catalysed by D-glycerate 3-kinase: 107013660, 107014459.
* Glycerol <=> D-Glyceraldehyde. Glycerol + NADP+ <=> D-Glyceraldehyde + NADPH + H+ (R01041, EC 1.1.1.2). Catalysed by alcohol dehydrogenase (NADP+): 107029195, 107030686.

Compounds on the reference map, across all species:
UDP-glucose; Acyl-CoA; sn-Glycerol 3-phosphate; D-Glucose 1-phosphate; Glycerone phosphate; Glycerol; Fatty acid; Acyl-[acyl-carrier protein]; Glycerone; 3-Phospho-D-glycerate; D-Glycerate; Phosphatidate; Triacylglycerol; D-Glyceraldehyde; 2-Phospho-D-glycerate; 1,2-Diacyl-sn-glycerol; 1-Acyl-sn-glycerol 3-phosphate; 3-Hydroxypropanal; 1-Acylglycerol; Acyl phosphate; Propane-1,3-diol; 1,2-Diacyl-3-beta-D-galactosyl-sn-glycerol; 3-D-Glucosyl-1,2-diacylglycerol; 2-Acyl-3-O-(beta-D-galactosyl)-sn-glycerol; 1,2-Diacyl-3-[3-(alpha-D-N-acetylneuraminyl)-beta-D-galactosyl]-sn-glycerol; 3-beta-D-Galactosyl-sn-glycerol; Digalactosyl-diacylglycerol; Acyl1-monogalactosyl-diacylglycerol; Diglucosyldiacylglycerol; Glycerophosphoglycoglycerolipid; Lipoteichoic acid; 1,2-Diacyl-3-alpha-D-glucosyl-sn-glycerol; alpha-Kojibiosyldiacylglycerol; UDP-6-sulfoquinovose; Sulfoquinovosyldiacylglycerol; Glycerophosphoglycoglycerolipid; Lipoteichoic acid; 1,2-Diacyl-3-O-[beta-D-galactosyl-(1->6)-beta-D-galactosyl]-sn-glycerol

Modules complete in this genome:
* Acylglycerol degradation (M00098)
* Triacylglycerol biosynthesis (M00089)
* Sulfoquinovosyldiacylglycerol (SQDG) biosynthesis, glucose-1P => SQDG (M01048)

Related pathways:
* Glycolysis / Gluconeogenesis; Fatty acid degradation; Glycerophospholipid metabolism
